Thiamine metabolism in [Clostridiaceae] bacterium CIM:MAG 755 / [Clostridium] sp. CAG:230 (metagenomic species pangenome msp_0542)
Subsystem of Gut microbiome atlas model msp_0542, a genome-scale metabolic model of [Clostridiaceae] bacterium CIM:MAG 755 / [Clostridium] sp. CAG:230 (metagenomic species pangenome msp_0542). It holds 10 reactions.
The model file names no subsystems; reactions are grouped by the subsystem or pathway that their identifiers have in BiGG, VMH, KEGG or MetaCyc, so a group may be only a fragment of its pathway.

reaction | equation | compartment | EC | gene rule | PMID
ATP:4-amino-5-hydroxymethyl-2-methylpyrimidine 5-phosphotransferase | ATP + Toxopyrimidine => ADP + 4-Amino-5-phosphomethyl-2-methylpyrimidine | cytosol | 2.7.1.49 | - | -
ATP:4-amino-2-methyl-5-phosphomethylpyrimidine phosphotransferase | ATP + 4-Amino-5-phosphomethyl-2-methylpyrimidine <=> ADP + 4-Amino-2-methyl-5-diphosphomethylpyrimidine | cytosol | 2.7.4.7 | - | -
2-Methyl-4-amino-5-hydroxymethylpyrimidine-diphosphate:4-methyl-5- | H+ + 4-Methyl-5--2-phosphoethyl-thiazole + 4-Amino-2-methyl-5-diphosphomethylpyrimidine <=> PPi + Thiamine phosphate | cytosol | 2.5.1.3 | - | -
thiamin phosphatase, extracellular | H2O + Thiamine phosphate => Phosphate + H+ + Thiamin | cytosol | 3.1.3.-, 3.1.3.2 | - | -
ATP:thiamin pyrophosphotransferase | ATP + Thiamin => AMP + TPP | cytosol | 2.7.6.2 | - | -
Thiamin diphosphate phosphohydrolase | H2O + TPP => Phosphate + H+ + Thiamine phosphate | cytosol | 3.6.1.15 | - | -
ATP:thiamin pyrophosphotransferase | ATP + TPP <=> ADP + Thiamin triphosphate | cytosol | 2.7.4.15, 2.7.6.2 | - | -
ATP:4-methyl-5-(2-hydroxyethyl)-thiazole 2-phosphotransferase | ATP + 4-Methyl-5--2-hydroxyethyl-thiazole => ADP + 4-Methyl-5--2-phosphoethyl-thiazole | cytosol | 2.7.1.50 | - | -
1-Deoxy-D-xylulose-5-phosphate pyruvate-lyase (carboxylating) | Pyruvate + H+ + Glyceraldehyde3-phosphate => CO2 + 1-deoxy-D-xylulose5-phosphate | cytosol | 2.2.1.7 | - | -
L-cysteine:[ThiI] sulfurtransferase | L-Cysteine + C15811 <=> L-Alanine + C15812 | cytosol | 2.8.1.7 | - | -